# Multi-process regulation > 14-3-3 regulatory system

Organism: Arabidopsis thaliana
Source: MapMan bin assignment (MapMan store resource 532)

Multi-process regulation > 14-3-3 regulatory system > 14-3-3 phosphoprotein-binding protein (GRF) (15):
- GRF12 (general regulatory factor 12)
- GRF7
- GF14 PHI (GF14 protein phi chain)
- GRF6
- GRF2
- GRF5
- AT2G10450 (14-3-3 family protein)
- GRF1
- GRF13 (general regulatory factor 13)
- GRF11 (general regulatory factor 11)
- GRF3
- GRF8
- GRF10 (general regulatory factor 10)
- GRF9
- AT1G22290 (14-3-3 family protein)

Identifier: 27.4
Parent bin: Multi-process regulation
Child terms with annotated genes: Multi-process regulation > 14-3-3 regulatory system > 14-3-3 phosphoprotein-binding protein (GRF) (15)
